Molybdopterin biosynthesis in Rhizophagus irregularis

Class: Cofactor biosynthesis. Proteins placed by automatic annotation (unreviewed entries).

Member: molybdopterin synthase (EC 2.8.1.12). Genes: RhiirA4_315465 (A0A2I1G629)
  2 [molybdopterin-synthase sulfur-carrier protein]-C-terminal-Gly-aminoethanethioate + cyclic pyranopterin phosphate + H2O = molybdopterin + 2 [molybdopterin-synthase sulfur-carrier protein]-C-terminal Gly-Gly + 2 H(+) [RHEA:26333]
Member: molybdopterin molybdotransferase (EC 2.10.1.1); molybdopterin adenylyltransferase (EC 2.7.7.75). Genes: RhiirA4_396173 (A0A2I1G4K1)
  adenylyl-molybdopterin + molybdate = Mo-molybdopterin + AMP + H(+) [RHEA:35047]
  molybdopterin + ATP + H(+) = adenylyl-molybdopterin + diphosphate [RHEA:31331]
Member: cyclic pyranopterin monophosphate synthase (EC 4.6.1.17); GTP 3',8-cyclase (EC 4.1.99.22). Genes: RhiirA4_417604 (A0A2I1G7M2)
  (8S)-3',8-cyclo-7,8-dihydroguanosine 5'-triphosphate = cyclic pyranopterin phosphate + diphosphate [RHEA:49580]
  GTP + AH2 + S-adenosyl-L-methionine = (8S)-3',8-cyclo-7,8-dihydroguanosine 5'-triphosphate + 5'-deoxyadenosine + L-methionine + A + H(+) [RHEA:49576]
Other members. Genes: RhiirA4_469140 (A0A2I1GYY8)
